One subsystem of Aliivibrio_sp__A11_bc57__testmultiplegenomes_RAST_fbamodel_SEED_model (TheMEMOLab/SalmonMicrobialGenomeAtlas_SMGA), a genome-scale metabolic model of Aliivibrio sp.: 11 reactions and 11 genes.
The model file names no subsystems; reactions are grouped by the subsystem or pathway that their identifiers have in BiGG, VMH, KEGG or MetaCyc, so a group may be only a fragment of its pathway.

reaction | equation | compartment | EC | gene rule | PMID
phosphate oxaloacetate carboxy lyase adding phosphatephosphoenolpyruvate forming | Phosphate + Oxaloacetate + H+ <=> H2O + CO2 + Phosphoenolpyruvate | cytosol_0 | 4.1.1.31 | Aliivibrio_sp._A11_bc57__testmultiplegenomes.RAST.CDS.2509 | -
S Lactoylglutathione hydrolase | H2O + (R)-S-Lactoylglutathione => GSH + H+ + D-Lactate | cytosol_0 | 3.1.2.6 | Aliivibrio_sp._A11_bc57__testmultiplegenomes.RAST.CDS.65 | -
S Lactoylglutathione methylglyoxal lyase isomerizing | (R)-S-Lactoylglutathione <=> GSH + 2-Oxopropanal | cytosol_0 | 4.4.1.5 | Aliivibrio_sp._A11_bc57__testmultiplegenomes.RAST.CDS.1305 | -
Lactate NAD plus oxidoreductase | NAD + D-Lactate <=> NADH + Pyruvate + H+ | cytosol_0 | 1.1.1.28 | Aliivibrio_sp._A11_bc57__testmultiplegenomes.RAST.CDS.1176 | -
ATP:pyruvate,water phosphotransferase | H2O + ATP + Pyruvate => Phosphate + AMP + Phosphoenolpyruvate + 3 H+ | cytosol_0 | 2.7.9.2 | Aliivibrio_sp._A11_bc57__testmultiplegenomes.RAST.CDS.963 | -
Acetyl-CoA:formate C-acetyltransferase | CoA + Pyruvate => Acetyl-CoA + Formate | cytosol_0 | 2.3.1.54 | Aliivibrio_sp._A11_bc57__testmultiplegenomes.RAST.CDS.433 | -
acetyl CoA glyoxylate C acetyltransferase thioester hydrolysing carboxymethyl forming | H2O + Acetyl-CoA + Glyoxalate => CoA + H+ + L-Malate | cytosol_0 | 2.3.3.9, 4.1.3.2 | Aliivibrio_sp._A11_bc57__testmultiplegenomes.RAST.CDS.31 | -
S malate NAD plus oxidoreductase decarboxylating | NAD + L-Malate => NADH + CO2 + Pyruvate | cytosol_0 | 1.1.1.38, 1.1.1.39 | Aliivibrio_sp._A11_bc57__testmultiplegenomes.RAST.CDS.512 | -
(S)-Malate:NADP+ oxidoreductase(oxaloacetate-decarboxylating) | NADP + L-Malate => NADPH + CO2 + Pyruvate | cytosol_0 | 1.1.1.40 | Aliivibrio_sp._A11_bc57__testmultiplegenomes.RAST.CDS.2545 | -
(S)-lactaldehyde:NAD+ oxidoreductase | H2O + NAD + L-Lactaldehyde <=> NADH + 2 H+ + L-Lactate | cytosol_0 | 1.2.1.-, 1.2.1.21, 1.2.1.22 | Aliivibrio_sp._A11_bc57__testmultiplegenomes.RAST.CDS.1562 | -
Acetyl phosphate phosphohydrolase | H2O + Acetylphosphate => Phosphate + Acetate + H+ | cytosol_0 | 3.6.1.7 | Aliivibrio_sp._A11_bc57__testmultiplegenomes.RAST.CDS.579 | -

Genes: Aliivibrio_sp._A11_bc57__testmultiplegenomes.RAST.CDS.963, Aliivibrio_sp._A11_bc57__testmultiplegenomes.RAST.CDS.2509, Aliivibrio_sp._A11_bc57__testmultiplegenomes.RAST.CDS.1176, Aliivibrio_sp._A11_bc57__testmultiplegenomes.RAST.CDS.512, Aliivibrio_sp._A11_bc57__testmultiplegenomes.RAST.CDS.2545, Aliivibrio_sp._A11_bc57__testmultiplegenomes.RAST.CDS.65, Aliivibrio_sp._A11_bc57__testmultiplegenomes.RAST.CDS.433, Aliivibrio_sp._A11_bc57__testmultiplegenomes.RAST.CDS.31, Aliivibrio_sp._A11_bc57__testmultiplegenomes.RAST.CDS.1305, Aliivibrio_sp._A11_bc57__testmultiplegenomes.RAST.CDS.1562, Aliivibrio_sp._A11_bc57__testmultiplegenomes.RAST.CDS.579

Subsystem: Pyruvate metabolism